A KEGG organism pathway
Organism: Anaerocolumna cellulosilytica (Prokaryotes > Bacteria > Clostridia > Anaerocolumna)
Projected from a reference pathway through KEGG orthologs, so not all of it need apply to this organism.

Interactions and regulation (reference wiring, genes placed by orthology):
Key: -> activation, -| inhibition, => induced expression, =| repressed expression, --- binding, -+- dissociation, ..> indirect effect, -/- lost interaction, ... state change.
Sulfate/Thiosulfate is linked to the complex of cysA + cysW + acsn021_29540 [cysU] (relation type not given)
Orthophosphate is linked to the complex of pstB + acsn021_38190 [pstA] + pstC + pstS (relation type not given)
Orthophosphoric monoester is linked to the complex of phnC + phnE/phnB + ycjI (relation type not given)
Lipopolysaccharide is linked to the complex of acsn021_09370 [wzt] + acsn021_09360 [wzm] (relation type not given)
Teichoic acid is linked to the complex of acsn021_09490 [tagH] + acsn021_09480 [tagG] (relation type not given)
L-Aspartate/L-Glutamate/L-Glutamine is linked to the complex of acsn021_09860 [peb1A] + acsn021_09840 [peb1B]/acsn021_09850 [peb1B] + acsn021_09870 [peb1C] (relation type not given)
Sodium cation is linked to the complex of natA + acsn021_02040 [natB] (relation type not given)
Bacitracin is linked to the complex of acsn021_29910 [bcrA] + acsn021_29900 [bcrB] (relation type not given)
Spermidine/Putrescine is linked to the complex of potA + acsn021_31610 [potB] + acsn021_31620 [potC] + acsn021_31630 [potD] (relation type not given)
Molybdate is linked to the complex of modC + modB + acsn021_27270 [modA] (relation type not given)
L-Arginine/L-Lysine/L-Histidine is linked to the complex of artI + acsn021_32250 [artQ] + acsn021_32240 [artR] (relation type not given)
Ciprofloxacin/Norfloxacin/Moxifloxacin is linked to the complex of acsn021_36230 [fluoroquinolone transport system ATP-binding protein] + acsn021_36240 [fluoroquinolone transport system permease protein] + acsn021_36250 [fluoroquinolone transport system permease protein] (relation type not given)
Maltose/Maltodextrin is linked to msmX (relation type not given)
Betaine/Choline/L-Proline is linked to the complex of acsn021_29190 [proV] + acsn021_29180 [proW] + acsn021_29170 [proX] (relation type not given)
Galactose oligosaccharide/Cyclomaltodextrin/Maltodextrin is linked to the complex of msmX + acsn021_24450 [ganQ]/acsn021_00360 [ganQ] + acsn021_00350 [ganP] + cycB/acsn021_00340 [cycB] (relation type not given)
L-Lysine is linked to the complex of acsn021_20950 [lysY] + acsn021_20940 [lysX2] + acsn021_20930 [lysX1] (relation type not given)
L-Valine/L-Leucine/L-Isoleucine is linked to the complex of acsn021_38370 [livF] + acsn021_38380 [livG] + acsn021_38390 [livM] + acsn021_38400 [livH] + acsn021_38410 [livK] (relation type not given)
Bacitracin is linked to the complex of acsn021_28770 [braD] + acsn021_28760 [braE] (relation type not given)
Melibiose/Raffinose/Isomaltotriose is linked to the complex of msmX + yurM + acsn021_15740 [msmF] + yurO/acsn021_36710 [msmE] (relation type not given)
Mannitol/D-Sorbitol is linked to msmX (relation type not given)
D-Methionine is linked to the complex of acsn021_31280 [metN] + metI + acsn021_31260 [metQ] (relation type not given)
Sucrose/Maltose/alpha,alpha-Trehalose is linked to msmX (relation type not given)
Pectate/D-Galacturonate is linked to the complex of acsn021_26960 [togN] + acsn021_26970 [togM] + acsn021_26990 [togB] (relation type not given)
Digalacturonate is linked to the complex of ugpE + acsn021_24390 [aguF] + acsn021_24340 [aguE] (relation type not given)
Aldotetraouronic acid is linked to the complex of ytcP_2 group (ytcP_2, lplC_1, lplC_2, lplC_3, ytcP_1, acsn021_12220 [lplC], acsn021_14310 [lplC], acsn021_15410 [lplC], acsn021_17710 [lplC], acsn021_17860 [lplC], acsn021_19310 [lplC], acsn021_34390 [lplC], acsn021_34880 [lplC], acsn021_36480 [lplC], acsn021_39810 [lplC], acsn021_44410 [lplC], acsn021_44520 [lplC], acsn021_01340 [lplC], acsn021_04300 [lplC], acsn021_08280 [lplC], acsn021_26230 [lplC]) + lplB_2 group (lplB_2, yteP_1, ypdA, lplB_3, lplB_4, yteP_2, lplB_1, acsn021_12210 [lplB], acsn021_14300 [lplB], acsn021_15400 [lplB], acsn021_17700 [lplB], acsn021_19300 [lplB], acsn021_26240 [lplB], acsn021_34400 [lplB], acsn021_34890 [lplB], acsn021_43360 [lplB], acsn021_44420 [lplB], acsn021_44530 [lplB], acsn021_01330 [lplB], acsn021_05860 [lplB], acsn021_08270 [lplB]) + lipO group (lipO, ytcQ, acsn021_12230 [lplA], acsn021_14320 [lplA], acsn021_15330 [lplA], acsn021_15390 [lplA], acsn021_17720 [lplA], acsn021_17840 [lplA], acsn021_19320 [lplA], acsn021_26220 [lplA], acsn021_34380 [lplA], acsn021_34870 [lplA], acsn021_36470 [lplA], acsn021_39800 [lplA], acsn021_43340 [lplA], acsn021_44400 [lplA], ABC-SBP, acsn021_01320 [lplA], acsn021_04280 [lplA], acsn021_05850 [lplA], acsn021_08290 [lplA]) (relation type not given)
Oligopeptide is linked to the complex of oppF/acsn021_31840 [oppF] + acsn021_31850 [oppD]/acsn021_00910 [oppD] + oppC/acsn021_31860 [oppC] + acsn021_31870 [oppB]/acsn021_00930 [oppB] + acsn021_31830 [oppA]/acsn021_00940 [oppA] (relation type not given)
Nickel(2+) is linked to the complex of nikE + oppD_1 + acsn021_13610 [nikC] + acsn021_13600 [nikB] + acsn021_13640 [nikA] (relation type not given)
Cellobiose is linked to the complex of msmX + araQ_2 + acsn021_42370 [cebF] + acsn021_42380 [cebE] (relation type not given)
alpha-1,5-L-Arabinobiose/alpha-1,5-L-Arabinotriose/alpha-1,5-L-Arabinotetraose is linked to the complex of msmX + araQ_1 + araP + araN (relation type not given)
Chitobiose is linked to msmX (relation type not given)
Coelichelin/Fe-enterobactin is linked to the complex of acsn021_14500 [fagD] + acsn021_14510 [fepD] + acsn021_14530 [fepC] + acsn021_14520 [fepG] (relation type not given)
D-Glucose/D-Mannose is linked to msmX (relation type not given)
Adenosine/Inosine/Uridine is linked to the complex of acsn021_35050 [bmpA]/acsn021_40620 [bmpA]/acsn021_04920 [bmpA] + acsn021_35020 [nupC]/acsn021_40590 [nupC]/acsn021_04950 [nupC] + acsn021_35040 [nupA]/acsn021_40610 [nupA]/acsn021_04930 [nupA] + acsn021_35030 [nupB]/acsn021_40600 [nupB]/acsn021_04940 [nupB] (relation type not given)
Zinc cation is linked to the complex of acsn021_36200 [znuC] + acsn021_36190 [znuB] + acsn021_36210 [znuA] (relation type not given)
Zinc cation/Manganese/Fe2+ is linked to the complex of acsn021_14930 [troB] + acsn021_14910 [troD] + acsn021_14920 [troC] + acsn021_14940 [troA] (relation type not given)
AI-2/D-Ribose/D-Xylose is linked to the complex of rbsA_1/rbsA_2 + acsn021_17930 [rbsC] group (acsn021_17930 [rbsC], acsn021_17950 [rbsC], acsn021_38630 [rbsC], acsn021_38650 [rbsC]) + rbsB/acsn021_17940 [rbsB]/acsn021_38640 [rbsB] (relation type not given)
D-Galactofuranose is linked to the complex of acsn021_15170 [ytfQ] + acsn021_15180 [ytfR] + acsn021_15190 [ytfT]/acsn021_15200 [ytfT] (relation type not given)
Cobalt ion is linked to the complex of acsn021_39740 [cbiQ] + acsn021_39760 [cbiM] + acsn021_39730 [cbiO] + acsn021_39750 [cbiN] (relation type not given)
Nickel is linked to the complex of acsn021_39740 [cbiQ] + acsn021_39760 [cbiM] + acsn021_39730 [cbiO] (relation type not given)
Biotin is linked to acsn021_18310 [bioY] (relation type not given)
Biotin is linked to the complex of cbiQ + ecfA1 + acsn021_18310 [bioY] + ecfA2 (relation type not given)

Genes:
acsn021_29550: sulfate transporter subunit [K23163]
acsn021_29540: sulfate ABC transporter permease subunit CysT [K02046]
cysW (acsn021_29530): sulfate ABC transporter permease subunit CysW [K02047]
cysA (acsn021_29520): sulfate/thiosulfate import ATP-binding protein CysA [K02045; EC 7.3.2.3]
acsn021_27270: molybdate ABC transporter substrate-binding protein [K02020]
modB (acsn021_27260): molybdenum ABC transporter permease subunit [K02018]
modC (acsn021_27250): ABC transporter [K02017; EC 7.3.2.5]
acsn021_31630: spermidine/putrescine ABC transporter substrate-binding protein [K11069]
acsn021_31620: spermidine/putrescine ABC transporter permease [K11070]
acsn021_31610: ABC transporter permease [K11071]
potA (acsn021_31600): spermidine/putrescine import ATP-binding protein PotA [K11072; EC 7.6.2.11]
acsn021_29170: glycine/betaine ABC transporter [K02002]
acsn021_29180: glycine/betaine ABC transporter permease [K02001]
acsn021_29190: glycine betaine/L-proline ABC transporter ATP-binding protein [K02000; EC 7.6.2.9]
msmX (acsn021_04440): ABC transporter ATP-binding protein [K10112; EC 7.5.2.-]
cycB (acsn021_24470): cyclodextrin-binding protein [K15770]
acsn021_00340: ABC transporter substrate-binding protein [K15770]
acsn021_00350: sugar ABC transporter permease [K15771]
acsn021_24450: ABC transporter permease [K15772]
acsn021_00360: sugar ABC transporter permease [K15772]
yurO (acsn021_15730): sugar ABC transporter substrate-binding protein [K10117]
acsn021_36710: hypothetical protein [K10117]
acsn021_15740: sugar ABC transporter permease [K10118]
yurM (acsn021_15750): putative ABC transporter permease protein YurM [K10119]
acsn021_26990: hypothetical protein [K10192]
acsn021_26970: sugar ABC transporter permease [K10193]
acsn021_26960: sugar ABC transporter permease [K10194]
acsn021_24340: sugar ABC transporter substrate-binding protein [K17241]
acsn021_24390: sugar ABC transporter permease [K17242]
ugpE (acsn021_24380): sn-glycerol-3-phosphate transport system permease protein UgpE [K17243]
acsn021_12230: ABC transporter substrate-binding protein [K17318]
acsn021_14320: ABC transporter substrate-binding protein [K17318]
acsn021_15330: sugar ABC transporter permease [K17318]
acsn021_15390: ABC transporter substrate-binding protein [K17318]
acsn021_17720: hypothetical protein [K17318]
acsn021_17840: sugar ABC transporter substrate-binding protein [K17318]
acsn021_19320: sugar ABC transporter substrate-binding protein [K17318]
acsn021_26220: ABC transporter substrate-binding protein [K17318]
acsn021_34380: ABC transporter substrate-binding protein [K17318]
acsn021_34870: ABC transporter substrate-binding protein [K17318]
acsn021_36470: sugar ABC transporter substrate-binding protein [K17318]
lipO (acsn021_37660): lipoprotein LipO [K17318]
acsn021_39800: hypothetical protein [K17318]
ytcQ (acsn021_40040): putative ABC transporter peptide-binding protein YtcQ [K17318]
acsn021_43340: hypothetical protein [K17318]
acsn021_44400: ABC transporter substrate-binding protein [K17318]
ABC-SBP (acsn021_44510): ABC transporter substrate-binding protein [K17318]
acsn021_01320: sugar ABC transporter permease [K17318]
acsn021_04280: hypothetical protein [K17318]
acsn021_05850: hypothetical protein [K17318]
acsn021_08290: hypothetical protein [K17318]
acsn021_12210: sugar ABC transporter permease [K17319]
acsn021_14300: sugar ABC transporter permease [K17319]
lplB_2 (acsn021_15310): protein LplB [K17319]
acsn021_15400: sugar ABC transporter permease [K17319]
acsn021_17700: sugar ABC transporter permease [K17319]
yteP_1 (acsn021_17850): putative multiple-sugar transport system permease YteP [K17319]
acsn021_19300: sugar ABC transporter permease [K17319]
acsn021_26240: sugar ABC transporter permease [K17319]
acsn021_34400: sugar ABC transporter permease [K17319]
acsn021_34890: ABC transporter permease [K17319]
ypdA (acsn021_36490): sugar ABC transporter permease [K17319]
lplB_3 (acsn021_37680): protein LplB [K17319]
lplB_4 (acsn021_39820): protein LplB [K17319]
yteP_2 (acsn021_40020): putative multiple-sugar transport system permease YteP [K17319]
acsn021_43360: protein lplB [K17319]
acsn021_44420: sugar ABC transporter permease [K17319]
acsn021_44530: sugar ABC transporter permease [K17319]
acsn021_01330: sugar ABC transporter permease [K17319]
lplB_1 (acsn021_04290): protein LplB [K17319]
acsn021_05860: sugar ABC transporter permease [K17319]
acsn021_08270: sugar ABC transporter permease [K17319]
acsn021_12220: sugar ABC transporter permease [K17320]
acsn021_14310: ABC transporter permease [K17320]
ytcP_2 (acsn021_15320): putative ABC transporter permease protein YtcP [K17320]
acsn021_15410: sugar ABC transporter permease [K17320]
acsn021_17710: sugar ABC transporter permease [K17320]
acsn021_17860: sugar ABC transporter permease [K17320]
acsn021_19310: sugar ABC transporter permease [K17320]
acsn021_34390: sugar ABC transporter permease [K17320]
acsn021_34880: ABC transporter permease [K17320]
acsn021_36480: sugar ABC transporter permease [K17320]
lplC_1 (acsn021_37670): protein LplC [K17320]
acsn021_39810: ABC transporter permease [K17320]
lplC_2 (acsn021_40030): protein LplC [K17320]
lplC_3 (acsn021_43350): protein LplC [K17320]
acsn021_44410: sugar ABC transporter permease [K17320]
acsn021_44520: sugar ABC transporter permease [K17320]
acsn021_01340: sugar ABC transporter permease [K17320]
acsn021_04300: ABC transporter permease [K17320]
ytcP_1 (acsn021_05870): putative ABC transporter permease protein YtcP [K17320]
acsn021_08280: sugar ABC transporter permease [K17320]
acsn021_26230: sugar ABC transporter permease [K17320]
acsn021_42380: hypothetical protein [K10240]
acsn021_42370: lactose ABC transporter permease [K10241]
araQ_2 (acsn021_42360): L-arabinose transport system permease protein AraQ [K10242]
araN (acsn021_06900): putative arabinose-binding protein [K17234]
araP (acsn021_06910): L-arabinose transport system permease protein AraP [K17235]
araQ_1 (acsn021_06920): L-arabinose transport system permease protein AraQ [K17236]
acsn021_35050: BMP family ABC transporter substrate-binding protein [K07335]
acsn021_40620: BMP family ABC transporter substrate-binding protein [K07335]
acsn021_04920: membrane protein [K07335]
acsn021_35030: ABC transporter permease [K23535]
acsn021_40600: ABC transporter permease [K23535]
acsn021_04940: ABC transporter permease [K23535]
acsn021_35020: ABC transporter permease [K23536]
acsn021_40590: ABC transporter permease [K23536]
acsn021_04950: ABC transporter permease [K23536]
acsn021_35040: heme ABC transporter ATP-binding protein [K23537]
acsn021_40610: sugar ABC transporter ATP-binding protein [K23537]
acsn021_04930: heme ABC transporter ATP-binding protein [K23537]
rbsB (acsn021_20920): ribose import binding protein RbsB [K10439]
acsn021_17940: hypothetical protein [K10439]
acsn021_38640: hypothetical protein [K10439]
acsn021_17930: ABC transporter permease [K10440]
acsn021_17950: hypothetical protein [K10440]
acsn021_38630: monosaccharide-transporting ATPase [K10440]
acsn021_38650: sugar ABC transporter permease [K10440]
rbsA_1 (acsn021_17920): ribose import ATP-binding protein RbsA [K10441; EC 7.5.2.7]
rbsA_2 (acsn021_38660): ribose import ATP-binding protein RbsA [K10441; EC 7.5.2.7]
acsn021_15170: LacI family transcriptional regulator [K23508]
acsn021_15190: sugar ABC transporter permease [K23509]
acsn021_15200: sugar ABC transporter permease [K23509]
acsn021_15180: sugar ABC transporter ATP-binding protein [K10820; EC 7.5.2.9]
pstS (acsn021_38210): phosphate ABC transporter substrate-binding protein [K02040]
pstC (acsn021_38200): phosphate transport system permease protein [K02037]
acsn021_38190: hypothetical protein [K02038]
pstB (acsn021_38180): phosphate import ATP-binding protein PstB [K02036; EC 7.3.2.1]
ycjI (acsn021_35760): phosphonate ABC transporter substrate-binding protein [K02044]
phnE (acsn021_35730): phosphonate ABC transporter, permease protein PhnE [K02042]
phnB (acsn021_35740): phosphonate ABC transporter, permease protein PhnE [K02042]
phnC (acsn021_35750): phosphonates import ATP-binding protein PhnC [K02041; EC 7.3.2.2]
acsn021_09860: glutamine ABC transporter substrate-binding protein [K10039]
acsn021_09840: amino acid ABC transporter permease [K10040]
acsn021_09850: glutamine ABC transporter permease [K10040]
acsn021_09870: ABC transporter ATP-binding protein [K10041; EC 7.4.2.1]
artI (acsn021_32260): basic amino acid ABC transporter substrate-binding protein [K23059]
acsn021_32250: amino acid ABC transporter permease [K17077]
acsn021_32240: polar amino acid ABC transporter ATP-binding protein [K23060; EC 7.4.2.1]
acsn021_20930: ABC transporter substrate-binding protein [K17073]
acsn021_20940: amino acid ABC transporter substrate-binding protein [K17074]
acsn021_20950: peptide ABC transporter ATP-binding protein [K17076]
acsn021_38410: amino acid-binding protein [K01999]
acsn021_38400: branched-chain amino acid ABC transporter permease [K01997]
acsn021_38390: ABC transporter [K01998]
acsn021_38380: ABC transporter ATP-binding protein [K01995]
acsn021_38370: ABC transporter ATP-binding protein [K01996]
acsn021_31260: lipoprotein [K02073]
metI (acsn021_31270): methionine ABC transporter permease [K02072]
acsn021_31280: hypothetical protein [K02071]
acsn021_31830: ABC transporter substrate-binding protein [K15580]
acsn021_00940: peptide ABC transporter substrate-binding protein [K15580]
acsn021_31870: peptide ABC transporter permease [K15581]
acsn021_00930: peptide ABC transporter permease [K15581]
acsn021_31860: peptide ABC transporter permease [K15582]
oppC (acsn021_00920): peptide ABC transporter permease [K15582]
acsn021_31850: ABC transporter ATP-binding protein [K15583]
acsn021_00910: ABC transporter ATP-binding protein [K15583]
acsn021_31840: ABC transporter ATP-binding protein [K10823]
oppF (acsn021_00900): peptide ABC transporter ATP-binding protein [K10823]
acsn021_13640: nickel ABC transporter substrate-binding protein [K15584]
acsn021_13600: peptide ABC transporter permease [K15585]
acsn021_13610: glutathione ABC transporter permease GsiD [K15586]
oppD_1 (acsn021_13620): peptide ABC transporter ATP-binding protein [K15587; EC 7.2.2.11]
nikE (acsn021_13630): nickel import ATP-binding protein NikE [K10824; EC 7.2.2.11]
acsn021_14500: periplasmic binding protein [K25286]
acsn021_14510: iron ABC transporter [K23186]
acsn021_14520: ABC transporter permease [K23187]
acsn021_14530: iron-dicitrate ABC transporter ATP-binding protein [K23188; EC 7.2.2.17, 7.2.2.-]
acsn021_36210: ABC transporter substrate-binding protein [K09815]
acsn021_36190: metal ABC transporter permease [K09816]
acsn021_36200: ABC transporter [K09817; EC 7.2.2.20]
acsn021_14940: manganese transporter [K11707]
acsn021_14920: zinc ABC transporter permease [K11708]
acsn021_14910: zinc ABC transporter permease [K11709]
acsn021_14930: manganese ABC transporter ATP-binding protein [K11710; EC 7.2.2.5]
acsn021_39750: hypothetical protein [K02009]
acsn021_39760: cobalamin biosynthesis protein CbiM [K02007]
acsn021_39740: cobalt ECF transporter T component CbiQ [K02008]
acsn021_39730: hypothetical protein [K02006]
acsn021_18310: biotin biosynthesis protein BioY [K03523]
cbiQ (acsn021_03780): energy-coupling factor transporter transmembrane protein EcfT [K16785]
ecfA1 (acsn021_03760): energy-coupling factor transporter ATP-binding protein EcfA1 [K16786; EC 7.-.-.-]
ecfA2 (acsn021_03770): energy-coupling factor transporter ATP-binding protein EcfA2 [K16787; EC 7.-.-.-]
acsn021_43660: ABC transporter [K11051]
acsn021_43670: ABC transporter [K11050]
acsn021_09360: sugar ABC transporter permease [K09690]
acsn021_09370: teichoic acid ABC transporter ATP-binding protein [K09691; EC 7.5.2.14]
acsn021_09480: hypothetical protein [K09692]
acsn021_09490: ABC transporter ATP-binding protein [K09693; EC 7.5.2.4]
acsn021_02040: hypothetical protein [K09696]
natA (acsn021_02030): sodium ABC transporter ATP-binding protein [K09697; EC 7.2.2.4]
acsn021_29900: ABC transporter permease [K19310]
acsn021_29910: bacitracin ABC transporter ATP-binding protein [K19309]
cdd3 (acsn021_12330): multidrug ABC transporter permease [K20460]
cdd2 (acsn021_12340): multidrug ABC transporter permease [K20461]
cdd4 (acsn021_12320): bacitracin ABC transporter ATP-binding protein [K20459]
acsn021_36250: ABC transporter permease [K16905]
acsn021_36240: ABC transporter permease [K16906]
acsn021_36230: ABC transporter ATP-binding protein [K16907; EC 7.6.2.-]
acsn021_28760: ABC transporter permease [K19084]
acsn021_28770: bacteriocin ABC transporter ATP-binding protein [K19083]
ftsX (acsn021_04470): cell division protein FtsX [K09811]
ftsE (acsn021_04460): cell division ATP-binding protein FtsE [K09812]
acsn021_07810: ABC transporter [K14698; EC 7.-.-.-]
acsn021_13650: ABC transporter ATP-binding protein [K14698; EC 7.-.-.-]
acsn021_07820: ABC transporter [K14699; EC 7.-.-.-]
acsn021_13660: multidrug ABC transporter ATP-binding protein [K14699; EC 7.-.-.-]
acsn021_00170: ABC transporter [K18889]
acsn021_40120: ATPase [K18889]
acsn021_34160: ABC transporter ATP-binding protein [K18889]
acsn021_00160: multidrug ABC transporter ATP-binding protein [K18890]
acsn021_40110: lipid A ABC transporter permease/ATP-binding protein [K18890]
acsn021_34170: ABC transporter ATP-binding protein [K18890]
acsn021_22040: ABC transporter permease [K18887]
acsn021_35670: ABC transporter [K18887]
acsn021_35270: multidrug ABC transporter ATP-binding protein [K18887]
acsn021_12810: ABC transporter [K18887]
acsn021_36970: ABC transporter [K18887]
acsn021_31790: multidrug ABC transporter ATP-binding protein [K18887]
acsn021_31780: sugar ABC transporter ATP-binding protein [K18888]
acsn021_36960: ABC transporter [K18888]
acsn021_22050: ABC transporter [K18888]
acsn021_35660: ABC transporter [K18888]
acsn021_35280: multidrug ABC transporter ATP-binding protein [K18888]
acsn021_12820: ABC transporter [K18888]

Compounds on the reference map, across all species:
Orthophosphate; L-Glutamate; D-Glucose; Heme; Manganese; Glycine; Zinc cation; L-Alanine; L-Lysine; L-Aspartate; Glutathione; Sulfate; L-Arginine; L-Glutamine; L-Serine; Copper; L-Ornithine; L-Phenylalanine; Urea; Nitrite; Sucrose; sn-Glycerol 3-phosphate; D-Fructose; Oligopeptide; Dipeptide; Choline; Glycerol; Biotin; D-Ribose; L-Leucine; Putrescine; L-Histidine; myo-Inositol; N-Acetyl-D-glucosamine; L-Proline; L-Amino acid; D-Mannose; Cobalt ion; D-Xylose; L-Valine; Cellobiose; L-Threonine; Maltose; Adenosine; Lactose; Nitrate; Taurine; Riboflavin; L-Arabinose; HCO3-; Nickel; Inosine; Uridine; Spermidine; Thiosulfate; Deoxyguanosine; D-Galacturonate; Lipopolysaccharide; Thiamine; Xylitol; Guanosine; Mannitol; L-Isoleucine; 5-Aminolevulinate; Pectate; Cytidine; Carnitine; L-Cystine; Raffinose; Erythritol; Deoxyuridine; Deoxyadenosine; Betaine; D-Sorbitol; D-Methionine; Phospholipid; Deoxycytidine; Choline sulfate; Cyclomaltodextrin; alpha,alpha-Trehalose; Orthophosphoric monoester; Hydroxyproline; Inositol 1-phosphate; 4-Trimethylammoniobutanoate; 4-Amino-5-hydroxymethyl-2-methylpyrimidine; Sodium cation; Cyanate; D-Allose; Phthalate; Xylobiose; Bacitracin; Chitobiose; Nopaline; D-Rhamnose; Xanthosine; Lipoprotein; Maltotriose; Maltodextrin; Oleandomycin; Isomaltotriose; Digalacturonate; 2-Aminoethylphosphonate; Galactose oligosaccharide; Methyl beta-D-galactoside; (E)-4-(Trimethylammonio)but-2-enoate; Octopine; Ciprofloxacin; Melibiose; Deoxyinosine; Vitamin B12; Fe(III)hydroxamate; Fe(III)dicitrate; Fe-enterobactin; Molybdate; Norfloxacin; Capsular polysaccharide; Lipo-oligosaccharide; Teichoic acid; Hemine; Sparfloxacin; Moxifloxacin; Polymyxin B; Colistin sulfate; Fe2+; Fe3+; Alkanesulfonate; Coelichelin; AI-2; Mannopine; Nickel(2+); N-Formyl-4-amino-5-aminomethyl-2-methylpyrimidine; alpha-1,5-L-Arabinobiose; alpha-1,5-L-Arabinotriose; alpha-1,5-L-Arabinotetraose; Aldotetraouronic acid; Tungstate; D-Galactofuranose; S-Methyl-L-cysteine; Maltotetraose

The pathway described above: ABC transporters - Anaerocolumna cellulosilytica
KEGG pathway acel02010
Class: Environmental Information Processing > Membrane transport

The ATP-binding cassette (ABC) transporters form one of the largest known protein families, and are widespread in bacteria, archaea, and eukaryotes. They couple ATP hydrolysis to active transport of a wide variety of substrates such as ions, sugars, lipids, sterols, peptides, proteins, and drugs. The structure of a prokaryotic ABC transporter usually consists of three components; typically two integral membrane proteins each having six transmembrane segments, two peripheral proteins that bind and hydrolyze ATP, and a periplasmic (or lipoprotein) substrate-binding protein. Many of the genes for the three components form operons as in fact observed in many bacterial and archaeal genomes. On the other hand, in a typical eukaryotic ABC transporter, the membrane spanning protein and the ATP-binding protein are fused, forming a multi-domain protein with the membrane-spanning domain (MSD) and the nucleotide-binding domain (NBD).
